A KEGG organism pathway
Organism: Brasilonema octagenarum (Prokaryotes > Bacteria > Cyanobacteriota > Brasilonema)
Derived from the reference map by orthology, which does not show that the pathway is active here.
Only part of this genome's gene assignments is listed here.

Genes:
  murG (DP113_20960): UDP-N-acetylglucosamine--N-acetylmuramyl-(pentapeptide) pyrophosphoryl-undecaprenol N-acetylglucosamine transferase [K02563; EC 2.4.1.227]

The pathway described above: Vancomycin resistance - Brasilonema octagenarum
KEGG pathway box01502
Class: Human Diseases > Drug resistance: antimicrobial
